Pathway: Base excision repair - Brevundimonas goettingensis
KEGG pathway bgoe03410
Organism: Brevundimonas goettingensis (Prokaryotes > Bacteria > Alphaproteobacteria > Brevundimonas)
Projected from a reference pathway through KEGG orthologs, so not all of it need apply to this organism.
Class: Genetic Information Processing > Replication and repair

Genes
  nth (IFJ75_17485): endonuclease III [K10773; EC 3.2.2.-, 4.2.99.18]
  mutY (IFJ75_12130): A/G-specific adenine glycosylase [K03575; EC 3.2.2.31]
  IFJ75_13275: DNA-3-methyladenine glycosylase [K03652; EC 3.2.2.21]
  mutM (IFJ75_19520): bifunctional DNA-formamidopyrimidine glycosylase/DNA-(apurinic or apyrimidinic site) lyase [K10563; EC 3.2.2.23, 4.2.99.18]
  IFJ75_00545: DNA-3-methyladenine glycosylase 2 family protein [K01247; EC 3.2.2.21]
  IFJ75_13055: helix-turn-helix domain-containing protein [K13529; EC 3.2.2.21]
  IFJ75_05430: DNA-3-methyladenine glycosylase I [K01246; EC 3.2.2.20]
  IFJ75_01565: uracil-DNA glycosylase [K21929; EC 3.2.2.27]
  IFJ75_04270: uracil-DNA glycosylase [K21929; EC 3.2.2.27]
  IFJ75_10430: UdgX family uracil-DNA binding protein [K21929; EC 3.2.2.27]
  xth (IFJ75_08110): exodeoxyribonuclease III [K01142; EC 3.1.11.2]
  xth (IFJ75_11965): exodeoxyribonuclease III [K01142; EC 3.1.11.2]
  xth (IFJ75_13470): exodeoxyribonuclease III [K01142; EC 3.1.11.2]
  xth (IFJ75_14525): exodeoxyribonuclease III [K01142; EC 3.1.11.2]
  xth (IFJ75_17700): exodeoxyribonuclease III [K01142; EC 3.1.11.2]
  polA (IFJ75_14655): DNA polymerase I [K02335; EC 2.7.7.7]
  recJ (IFJ75_05725): single-stranded-DNA-specific exonuclease RecJ [K07462; EC 3.1.-.-]
  ligA (IFJ75_04000): NAD-dependent DNA ligase LigA [K01972; EC 6.5.1.2]
